# Manes.18G025700 targets

Organism: Manihot esculenta
Source: PlantRegMap
Method: promoter scan with the factor's binding motif, no further support

Genes with the motif in their promoter (799):
Manes.16G058400, Manes.03G133100, Manes.03G154800, Manes.14G070300, Manes.03G013000, Manes.01G220300, Manes.16G119300, Manes.11G074000, Manes.17G028200, Manes.15G038300, Manes.05G092800, Manes.15G066400, Manes.15G139600, Manes.13G099000, Manes.13G041800, Manes.02G088200, Manes.13G036100, Manes.11G018200, Manes.13G126900, Manes.07G135300, Manes.02G065300, Manes.07G020200, Manes.06G074500, Manes.12G090800, Manes.02G123300,
Manes.07G079900, Manes.10G042800, Manes.01G053800, Manes.03G078100, Manes.04G054200, Manes.02G183100, Manes.12G138600, Manes.15G128900, Manes.08G148500, Manes.04G032900, Manes.06G040200, Manes.07G066000, Manes.15G171900, Manes.02G185500, Manes.17G123700, Manes.14G163000, Manes.07G035900, Manes.01G203400, Manes.11G047400, Manes.11G011500, Manes.15G012100, Manes.09G183500, Manes.13G035200, Manes.10G129200, Manes.04G016300,
Manes.08G172100, Manes.15G113200, Manes.15G078000, Manes.13G116600, Manes.13G149400, Manes.12G121800, Manes.04G003100, Manes.02G088300, Manes.17G085500, Manes.07G003400, Manes.01G054100, Manes.18G049900, Manes.08G082800, Manes.S112300, Manes.05G134700, Manes.18G096300, Manes.15G052800, Manes.10G066100, Manes.10G072400, Manes.12G128800, Manes.14G092100, Manes.14G065300, Manes.16G090000, Manes.13G150100, Manes.07G025400,
Manes.15G072500, Manes.08G169700, Manes.11G147600, Manes.02G095300, Manes.10G128500, Manes.09G007700, Manes.06G065300, Manes.11G054900, Manes.09G175400, Manes.13G149600, Manes.12G138200, Manes.14G154600, Manes.10G033200, Manes.10G067300, Manes.10G001900, Manes.11G126500, Manes.15G016700, Manes.01G260700, Manes.06G133200, Manes.06G177500, Manes.06G057200, Manes.08G044000, Manes.11G044400, Manes.07G123600, Manes.11G018400,
Manes.07G079700, Manes.08G121200, Manes.02G151900, Manes.11G162700, Manes.08G095900, Manes.01G038900, Manes.01G154800, Manes.S046000, Manes.03G191300, Manes.11G087800, Manes.12G069300, Manes.14G036400, Manes.05G135400, Manes.13G078200, Manes.03G127500, Manes.14G086300, Manes.05G005800, Manes.14G057000, Manes.08G005600, Manes.S037900, Manes.15G043300, Manes.16G112000, Manes.18G123800, Manes.04G071400, Manes.02G053300,
Manes.01G250500, Manes.08G102300, Manes.08G171200, Manes.08G169600, Manes.14G138500, Manes.S034100, Manes.14G117500, Manes.08G120300, Manes.01G238400, Manes.15G029800, Manes.10G081400, Manes.03G136000, Manes.02G142300, Manes.03G050900, Manes.03G151400, Manes.S092900, Manes.S110600, Manes.09G107000, Manes.08G081900, Manes.11G065200, Manes.09G035500, Manes.01G273800, Manes.02G210700, Manes.02G203400, Manes.06G095400,
Manes.14G113300, Manes.04G136500, Manes.S112200, Manes.03G165900, Manes.09G119600, Manes.17G014200, Manes.04G031800, Manes.02G019500, Manes.11G028600, Manes.11G081300, Manes.04G095700, Manes.S048400, Manes.09G102400, Manes.15G034200, Manes.14G150500, Manes.05G070700, Manes.01G106700, Manes.14G025800, Manes.04G051200, Manes.14G125000, Manes.14G089700, Manes.15G087000, Manes.01G189100, Manes.14G063300, Manes.09G116200,
Manes.13G055300, Manes.10G070700, Manes.14G019700, Manes.10G000100, Manes.01G038500, Manes.14G028000, Manes.07G010700, Manes.18G110400, Manes.06G085900, Manes.08G162800, Manes.07G078800, Manes.12G078700, Manes.07G020400, Manes.02G162400, Manes.17G076700, Manes.16G011000, Manes.15G038500, Manes.11G106600, Manes.S043300, Manes.14G136200, Manes.10G146500, Manes.01G113800, Manes.08G129900, Manes.15G039300, Manes.18G144900,
Manes.01G058800, Manes.06G114900, Manes.12G014400, Manes.17G101300, Manes.10G011800, Manes.01G107100, Manes.04G097300, Manes.15G084500, Manes.S076000, Manes.01G125500, Manes.18G110300, Manes.15G142600, Manes.04G122700, Manes.05G025900, Manes.S100500, Manes.S074100, Manes.07G094700, Manes.17G017500, Manes.15G045800, Manes.05G000800, Manes.05G054500, Manes.17G047700, Manes.05G066400, Manes.14G008800, Manes.14G118100,
Manes.12G050400, Manes.10G019400, Manes.08G169300, Manes.12G056900, Manes.05G147500, Manes.01G054700, Manes.18G005900, Manes.04G050100, Manes.14G140100, Manes.10G081600, Manes.14G079200, Manes.01G152500, Manes.01G149500, Manes.03G193900, Manes.09G086500, Manes.14G009500, Manes.02G065900, Manes.13G042000, Manes.15G051500, Manes.02G033600, Manes.07G121400, Manes.09G025200, Manes.03G044200, Manes.14G155800, Manes.12G155800,
Manes.16G065600, Manes.16G137200, Manes.09G117900, Manes.05G007500, Manes.08G147800, Manes.01G094600, Manes.15G184800, Manes.02G065000, Manes.14G127100, Manes.01G267800, Manes.01G074600, Manes.03G153000, Manes.06G131400, Manes.10G107300, Manes.03G029700, Manes.S002000, Manes.17G120300, Manes.16G023900, Manes.15G031700, Manes.05G200100, Manes.07G078900, Manes.11G106900, Manes.16G082000, Manes.01G080900, Manes.13G096300,
Manes.S032200, Manes.08G142400, Manes.09G158800, Manes.01G012300, Manes.03G032300, Manes.05G039800, Manes.09G098100, Manes.01G185700, Manes.03G021800, Manes.06G056200, Manes.11G116700, Manes.03G156000, Manes.08G011000, Manes.18G057800, Manes.10G045500, Manes.02G014100, Manes.03G105600, Manes.01G245000, Manes.13G140300, Manes.09G002500, Manes.17G023300, Manes.07G037100, Manes.08G038100, Manes.15G149700, Manes.03G209400,
Manes.17G124700, Manes.02G136900, Manes.04G124200, Manes.07G069200, Manes.13G120100, Manes.10G095400, Manes.14G082900, Manes.14G011400, Manes.17G031500, Manes.18G109800, Manes.15G084900, Manes.S110100, Manes.15G131300, Manes.02G058000, Manes.17G120700, Manes.03G016100, Manes.13G149500, Manes.15G093700, Manes.S050700, Manes.01G245100, Manes.09G118100, Manes.13G023600, Manes.06G051800, Manes.14G060400, Manes.04G055300,
Manes.04G075900, Manes.12G093900, Manes.02G143300, Manes.18G065200, Manes.16G113900, Manes.03G013700, Manes.03G017700, Manes.11G033500, Manes.04G110500, Manes.17G108100, Manes.17G042200, Manes.03G136700, Manes.04G138200, Manes.17G123400, Manes.13G012900, Manes.11G016100, Manes.07G136000, Manes.01G163000, Manes.04G072600, Manes.15G023300, Manes.05G182500, Manes.15G091800, Manes.09G085100, Manes.15G083500, Manes.03G121200,
Manes.04G004300, Manes.12G110500, Manes.08G088600, Manes.15G051100, Manes.03G014100, Manes.02G019600, Manes.03G196800, Manes.13G144800, Manes.05G194200, Manes.10G038600, Manes.S059100, Manes.08G027200, Manes.18G015300, Manes.05G142400, Manes.06G064200, Manes.12G028100, Manes.01G020400, Manes.08G051900, Manes.14G046700, Manes.06G004500, Manes.14G122500, Manes.08G045200, Manes.01G085000, Manes.15G188600, Manes.09G099400,
Manes.15G120100, Manes.16G137000, Manes.05G190500, Manes.03G044800, Manes.12G039900, Manes.15G045700, Manes.06G105900, Manes.13G080900, Manes.02G176300, Manes.16G103100, Manes.02G086400, Manes.02G005400, Manes.07G143600, Manes.15G116700, Manes.09G040500, Manes.11G128600, Manes.04G006300, Manes.07G079400, Manes.12G057000, Manes.01G141600, Manes.07G094000, Manes.01G100300, Manes.02G008200, Manes.09G126000, Manes.04G142000,
Manes.01G136400, Manes.18G116200, Manes.05G044600, Manes.06G110500, Manes.09G084900, Manes.10G034900, Manes.07G020100, Manes.04G085900, Manes.06G014400, Manes.01G083700, Manes.18G056500, Manes.05G097400, Manes.14G036500, Manes.02G090700, Manes.15G132900, Manes.03G123500, Manes.09G108100, Manes.02G212400, Manes.03G026000, Manes.06G085100, Manes.09G173500, Manes.18G043800, Manes.06G135100, Manes.17G057900, Manes.12G158800,
Manes.14G128100, Manes.10G153400, Manes.12G019000, Manes.16G055400, Manes.05G047700, Manes.15G047400, Manes.10G075900, Manes.03G148900, Manes.04G137200, Manes.S025800, Manes.15G187500, Manes.12G009700, Manes.14G147800, Manes.08G142800, Manes.17G083000, Manes.05G043300, Manes.16G002100, Manes.16G076200, Manes.01G133800, Manes.01G083600, Manes.15G092200, Manes.01G067900, Manes.17G112400, Manes.18G015400, Manes.03G026600,
Manes.18G110700, Manes.16G052600, Manes.04G111100, Manes.15G109800, Manes.04G095200, Manes.10G134100, Manes.01G157400, Manes.14G083500, Manes.04G107200, Manes.18G120400, Manes.09G079000, Manes.16G067100, Manes.10G126500, Manes.S003000, Manes.17G052900, Manes.01G152400, Manes.10G149100, Manes.06G042500, Manes.11G044500, Manes.14G080000, Manes.18G124000, Manes.07G079100, Manes.14G132100, Manes.10G031800, Manes.13G031700,
Manes.02G153600, Manes.02G126900, Manes.05G051900, Manes.08G148700, Manes.02G076600, Manes.01G250800, Manes.17G053000, Manes.12G035400, Manes.16G083000, Manes.14G111300, Manes.03G204500, Manes.08G037500, Manes.11G119200, Manes.S110200, Manes.06G102400, Manes.15G123000, Manes.01G236700, Manes.07G079200, Manes.06G146700, Manes.12G116300, Manes.01G081300, Manes.01G241900, Manes.15G090600, Manes.14G079300, Manes.01G176600,
Manes.01G146700, Manes.12G154000, Manes.16G048600, Manes.18G073300, Manes.06G037500, Manes.11G068000, Manes.08G121600, Manes.07G080100, Manes.18G105000, Manes.13G012400, Manes.02G183200, Manes.10G122500, Manes.01G004100, Manes.07G079600, Manes.07G081800, Manes.07G067500, Manes.01G180500, Manes.12G027200, Manes.08G048700, Manes.02G180900, Manes.02G210400, Manes.11G165400, Manes.03G144500, Manes.15G020400, Manes.03G187000,
Manes.04G084600, Manes.12G020800, Manes.01G003800, Manes.18G004300, Manes.10G088200, Manes.17G050400, Manes.05G197800, Manes.18G091100, Manes.14G157100, Manes.02G047800, Manes.02G113700, Manes.12G147900, Manes.03G211300, Manes.09G041900, Manes.10G068700, Manes.05G047200, Manes.12G130900, Manes.06G171900, Manes.05G023600, Manes.14G047700, Manes.06G008300, Manes.12G041300, Manes.16G078400, Manes.14G033300, Manes.13G132800,
Manes.03G122700, Manes.17G001200, Manes.18G030400, Manes.01G030200, Manes.18G048800, Manes.15G090500, Manes.13G127200, Manes.15G007700, Manes.09G136700, Manes.13G122500, Manes.16G092100, Manes.10G022200, Manes.11G034800, Manes.02G218500, Manes.10G074700, Manes.16G095800, Manes.04G034600, Manes.S027200, Manes.06G018000, Manes.15G119200, Manes.03G099000, Manes.02G107800, Manes.04G106800, Manes.14G059000, Manes.02G122000,
Manes.14G015700, Manes.01G090600, Manes.10G149000, Manes.01G004300, Manes.S029900, Manes.06G087500, Manes.17G080100, Manes.01G056100, Manes.09G035200, Manes.01G266200, Manes.11G136300, Manes.10G005500, Manes.13G130000, Manes.15G026000, Manes.11G152600, Manes.01G003000, Manes.08G081200, Manes.15G119400, Manes.04G105700, Manes.04G037800, Manes.03G054500, Manes.18G008200, Manes.09G084300, Manes.11G079300, Manes.04G081100,
Manes.13G073700, Manes.06G129600, Manes.09G153500, Manes.08G037300, Manes.08G043400, Manes.03G155700, Manes.16G027100, Manes.15G170300, Manes.02G075200, Manes.10G090800, Manes.01G109600, Manes.01G014200, Manes.05G185600, Manes.03G097800, Manes.10G036900, Manes.07G127800, Manes.10G022300, Manes.06G134400, Manes.05G083800, Manes.08G047500, Manes.13G148700, Manes.17G049800, Manes.03G136400, Manes.14G040500, Manes.14G027900,
Manes.S010000, Manes.S084600, Manes.11G148900, Manes.09G165100, Manes.03G111600, Manes.07G089400, Manes.03G169900, Manes.02G059600, Manes.01G170100, Manes.04G047200, Manes.06G161600, Manes.11G063500, Manes.13G097400, Manes.05G076000, Manes.09G175200, Manes.06G045700, Manes.11G021400, Manes.11G083700, Manes.12G106200, Manes.10G078700, Manes.03G054600, Manes.01G195700, Manes.15G157400, Manes.16G014000, Manes.02G048900,
Manes.01G090800, Manes.18G006800, Manes.01G189200, Manes.07G026600, Manes.09G017700, Manes.08G005700, Manes.15G020700, Manes.01G268600, Manes.14G089900, Manes.15G175200, Manes.16G101700, Manes.16G066800, Manes.09G036800, Manes.09G037400, Manes.14G029300, Manes.14G084300, Manes.02G177900, Manes.04G147800, Manes.15G056600, Manes.01G086700, Manes.10G039000, Manes.01G101300, Manes.07G107300, Manes.02G110100, Manes.02G009700,
Manes.12G142800, Manes.S072900, Manes.06G149600, Manes.09G059000, Manes.03G179400, Manes.13G074900, Manes.10G056200, Manes.14G044300, Manes.05G030200, Manes.08G010800, Manes.17G027900, Manes.13G083800, Manes.15G132700, Manes.11G042200, Manes.14G070400, Manes.04G062100, Manes.06G070600, Manes.08G040900, Manes.04G049100, Manes.01G126500, Manes.09G147000, Manes.06G015500, Manes.17G070200, Manes.07G080200, Manes.01G115200,
Manes.08G148600, Manes.08G173300, Manes.07G079800, Manes.01G177800, Manes.15G048800, Manes.06G072500, Manes.13G062800, Manes.06G138300, Manes.06G161900, Manes.13G082700, Manes.14G035800, Manes.15G107700, Manes.18G063100, Manes.03G075200, Manes.03G076700, Manes.07G061400, Manes.02G143400, Manes.14G165300, Manes.04G162200, Manes.15G120600, Manes.11G101400, Manes.03G145400, Manes.15G131200, Manes.04G001000, Manes.05G133200,
Manes.09G064600, Manes.16G039400, Manes.12G008900, Manes.05G002700, Manes.05G201800, Manes.03G084800, Manes.15G125800, Manes.12G113300, Manes.15G142400, Manes.03G060600, Manes.14G103600, Manes.04G131700, Manes.13G033100, Manes.06G024300, Manes.03G165300, Manes.11G002000, Manes.01G106600, Manes.05G198300, Manes.08G101300, Manes.12G090600, Manes.05G206500, Manes.06G095800, Manes.17G039900, Manes.01G058100, Manes.04G053100,
Manes.05G033800, Manes.14G072300, Manes.15G076000, Manes.05G012800, Manes.16G111200, Manes.13G035300, Manes.12G034200, Manes.05G080900, Manes.18G110500, Manes.15G061000, Manes.16G019100, Manes.07G138200, Manes.03G197400, Manes.03G038700, Manes.17G000800, Manes.12G077900, Manes.03G187700, Manes.06G149400, Manes.10G066500, Manes.01G091500, Manes.03G008900, Manes.18G093100, Manes.13G138400, Manes.17G093000, Manes.01G028800,
Manes.02G178600, Manes.14G135200, Manes.08G032700, Manes.S020900, Manes.16G034500, Manes.03G102700, Manes.15G131100, Manes.15G143400, Manes.03G022200, Manes.05G207200, Manes.08G043800, Manes.09G088100, Manes.15G102900, Manes.09G172800, Manes.02G096000, Manes.12G014000, Manes.02G102000, Manes.11G002100, Manes.17G111200, Manes.01G216700, Manes.16G018800, Manes.05G184300, Manes.11G054600, Manes.13G073100
